A KEGG organism pathway
Organism: Candidatus Uabimicrobium helgolandensis (Prokaryotes > Bacteria > Planctomycetota > Uabimicrobium)
Derived from the reference map by orthology, which does not show that the pathway is active here.

Reaction sequence 1 (genes listed for only part of it):
1) Phenylacetic acid => Phenylacetyl-CoA. ATP + Phenylacetic acid + CoA <=> AMP + Diphosphate + Phenylacetyl-CoA (R02539, EC 6.2.1.30). Catalysed by phenylacetate-CoA ligase: UABHE_005864.
2) Phenylacetyl-CoA => 2-(1,2-Epoxy-1,2-dihydrophenyl)acetyl-CoA. Phenylacetyl-CoA + Oxygen + NADPH + H+ <=> 2-(1,2-Epoxy-1,2-dihydrophenyl)acetyl-CoA + H2O + NADP+ (R09838, EC 1.14.13.149). Catalysed by ring-1,2-phenylacetyl-CoA epoxidase subunit PaaA: paaA (UABHE_002184); ring-1,2-phenylacetyl-CoA epoxidase subunit PaaB: paaB (UABHE_002183); ring-1,2-phenylacetyl-CoA epoxidase subunit PaaC: paaC (UABHE_002182); ring-1,2-phenylacetyl-CoA epoxidase subunit PaaD: paaD (UABHE_002181).
3) 2-(1,2-Epoxy-1,2-dihydrophenyl)acetyl-CoA <=> 2-Oxepin-2(3H)-ylideneacetyl-CoA (R09837, EC 5.3.3.18). Catalysed by 2-(1,2-epoxy-1,2-dihydrophenyl)acetyl-CoA isomerase: UABHE_002180.
4) 2-Oxepin-2(3H)-ylideneacetyl-CoA => 3-Oxo-5,6-dehydrosuberyl-CoA semialdehyde. 2-Oxepin-2(3H)-ylideneacetyl-CoA + H2O <=> 3-Oxo-5,6-dehydrosuberyl-CoA semialdehyde (R09836, EC 3.3.2.12). Catalysed by oxepin-CoA hydrolase / 3-oxo-5,6-dehydrosuberyl-CoA semialdehyde dehydrogenase: paaZ (UABHE_001143).
5) 3-Oxo-5,6-dehydrosuberyl-CoA semialdehyde => 3-Oxo-5,6-dehydrosuberyl-CoA. 3-Oxo-5,6-dehydrosuberyl-CoA semialdehyde + NADP+ + H2O <=> 3-Oxo-5,6-dehydrosuberyl-CoA + NADPH + H+ (R09820, EC 1.2.1.91). Catalysed by oxepin-CoA hydrolase / 3-oxo-5,6-dehydrosuberyl-CoA semialdehyde dehydrogenase: paaZ.
6) 3-Oxo-5,6-dehydrosuberyl-CoA => 5-Carboxy-2-pentenoyl-CoA. 3-Oxo-5,6-dehydrosuberyl-CoA + CoA <=> 5-Carboxy-2-pentenoyl-CoA + Acetyl-CoA (R09839, EC 2.3.1.223). Catalysed by 2-(1,2-epoxy-1,2-dihydrophenyl)acetyl-CoA isomerase: UABHE_002180.
7) 5-Carboxy-2-pentenoyl-CoA => (3S)-3-Hydroxyadipyl-CoA. Reaction R06942. No gene is listed for this step.
8) (3S)-3-Hydroxyadipyl-CoA => 3-Oxoadipyl-CoA. (3S)-3-Hydroxyadipyl-CoA + NAD+ <=> 3-Oxoadipyl-CoA + NADH + H+ (R06941, EC 1.1.1.157). Catalysed by 3-hydroxybutyryl-CoA dehydrogenase: UABHE_002179, UABHE_005575.
9) 3-Oxoadipyl-CoA => Succinyl-CoA. Reaction R00829. No gene is listed for this step.

Further reactions:
- Phenylacetyl-CoA => Phenylacetic acid. Phenylacetyl-CoA + H2O <=> Phenylacetic acid + CoA (R09840, EC 3.1.2.-). Catalysed by acyl-CoA thioesterase: UABHE_000048.
- Phenylpyruvate <=> L-Phenylalanine. L-Phenylalanine + 2-Oxoglutarate <=> Phenylpyruvate + L-Glutamate (R00694, EC 2.6.1.1, 2.6.1.9). Catalysed by aspartate aminotransferase: UABHE_000195, UABHE_001519, UABHE_002055; histidinol-phosphate aminotransferase: hisC (UABHE_004962).
- Phenylpyruvate => 2-Hydroxyphenylacetate. Phenylpyruvate + Oxygen <=> 2-Hydroxyphenylacetate + CO2 (R01372, EC 1.13.11.27). Catalysed by 4-hydroxyphenylpyruvate dioxygenase: hppD (UABHE_001091).
- Phenylacetaldehyde <=> Phenylacetic acid. Phenylacetaldehyde + NAD+ + H2O <=> Phenylacetic acid + NADH + H+ (R02536, EC 1.2.1.39). Catalysed by phenylacetaldehyde dehydrogenase: UABHE_003951, UABHE_005955.
- 2-Phenylacetamide => Phenylacetic acid. 2-Phenylacetamide + H2O <=> Phenylacetic acid + Ammonia (R02540, EC 3.5.1.4). Catalysed by amidase: UABHE_003240, UABHE_006695.
- L-Phenylalanine => 2-Phenylacetamide. L-Phenylalanine + Oxygen <=> 2-Phenylacetamide + CO2 (R00698, EC 1.11.1.21). Catalysed by catalase-peroxidase: katG (UABHE_001701).
- L-Phenylalanine => Phenethylamine. L-Phenylalanine <=> Phenethylamine + CO2 (R00699, EC 4.1.1.28). Catalysed by aromatic-L-amino-acid/L-tryptophan decarboxylase: UABHE_001939.

Name of this pathway: Phenylalanine metabolism - Candidatus Uabimicrobium helgolandensis
KEGG pathway uhl00360
Class: Metabolism > Amino acid metabolism
